Organism: Oryza alta
Source: MapMan bin assignment (PLAZA 5.0)

Genes assigned to this bin (2):
- GWHGAZTO038263
- GWHGAZTO087030

MapMan bin: Vesicle trafficking > endocytic trafficking > ESCRT-mediated sorting > VPS4-VTA1 ESCRT-disassembly complex > regulatory component VTA1
Identifier: 22.4.1.4.2
Parent bin: Vesicle trafficking > endocytic trafficking > ESCRT-mediated sorting > VPS4-VTA1 ESCRT-disassembly complex
